Fatty acid metabolism in Ricinus communis

Class: Lipid metabolism. Proteins placed by automatic annotation (unreviewed entries).

Member: long-chain-fatty-acid--CoA ligase (EC 6.2.1.3). Genes: A1X859, A1X860, A1X861, LACS4 (B3TZ27)
  a long-chain fatty acid + ATP + CoA = a long-chain fatty acyl-CoA + AMP + diphosphate [RHEA:15421]
Other members. Genes: SAD2 (B5AY35), SAD3 (B5AY36)
